Nicotinate and nicotinamide metabolism in unclassified Intestinimonas (metagenomic species pangenome msp_1652)
Subsystem of Gut microbiome atlas model msp_1652, a genome-scale metabolic model of unclassified Intestinimonas (metagenomic species pangenome msp_1652). It holds 12 reactions.
The model file names no subsystems; reactions are grouped by the subsystem or pathway that their identifiers have in BiGG, VMH, KEGG or MetaCyc, so a group may be only a fragment of its pathway.

1. NAD+ phosphohydrolase, EC 3.6.1.22, 3.6.1.9
   H2O + NAD => AMP + Nicotinamide ribonucleotide  (cytosol)

2. ATP:nicotinamide-nucleotide adenylyltransferase, EC 2.7.7.1, 2.7.7.18
   ATP + Nicotinamide ribonucleotide <=> NAD + PPi  (cytosol)

3. Nicotinamide ribonucleotide phosphohydrolase, EC 3.1.3.5
   H2O + Nicotinamide ribonucleotide => Phosphate + H+ + N-Ribosylnicotinamide  (cytosol)

4. N-Ribosylnicotinamide ribohydrolase, EC 3.2.2.1
   H2O + N-Ribosylnicotinamide => H+ + D-Ribose + Nicotinamide  (cytosol)

5. N-Ribosylnicotinamide:orthophosphate ribosyltransferase, EC 2.4.2.1
   Phosphate + N-Ribosylnicotinamide <=> Nicotinamide + Ribose 1-phosphate  (cytosol)

6. Nicotinate D-ribonucleoside:orthophosphate ribosyltransferase, EC 2.4.2.1
   Phosphate + Nicotinate D-ribonucleoside <=> Niacin + Ribose 1-phosphate  (cytosol)

7. Nicotinate D-ribonucleotide:pyrophosphate phosphoribosyltransferase, EC 2.4.2.11
   PPi + Nicotinate ribonucleotide <=> H+ + PRPP + Niacin  (cytosol)

8. nicotinate:NADP+ 6-oxidoreductase (hydroxylating), EC 1.17.1.5
   NADPH + H+ + 6-Hydroxynicotinate => H2O + NADP + Niacin  (cytosol)

9. Deamido-NAD+:L-glutamine amido-ligase (AMP-forming), EC 6.3.5.1
   H2O + ATP + L-Glutamine + Deamido-NAD => NAD + PPi + AMP + L-Glutamate  (cytosol)

10. Deamino-NAD+ nucleotidohydrolase, EC 3.6.1.9, 3.6.1.22
   H2O + Deamido-NAD => AMP + Nicotinate ribonucleotide  (cytosol)

11. ATP:nicotinamide-nucleotide adenylyltransferase, EC 2.7.7.1, 2.7.7.18
   ATP + Nicotinate ribonucleotide <=> PPi + Deamido-NAD  (cytosol)

12. Nicotinate D-ribonucleotide phosphohydrolase, EC 3.1.3.5
   H2O + Nicotinate ribonucleotide => Phosphate + H+ + Nicotinate D-ribonucleoside  (cytosol)